Propanoate metabolism in Natrialba magadii ATCC 43099
Subsystem of KBase model GCF_000025625.1, a genome-scale metabolic model of Natrialba magadii ATCC 43099. It holds 5 reactions and 5 genes.
The model file names no subsystems; reactions are grouped by the subsystem or pathway that their identifiers have in BiGG, VMH, KEGG or MetaCyc, so a group may be only a fragment of its pathway.

reaction | equation | compartment | EC | gene rule | PMID
2-Methyl-3-oxopropanoate:NAD+ oxidoreductase (CoA-propanoylating) | NAD + CoA + 3-Oxo-2-methylpropanoate ⇌ NADH + CO2 + Propionyl-CoA | cytosol | 1.2.1.27 | NMAG_RS18080 | -
Propanoate:CoA ligase (ADP-forming) | ATP + CoA + Propionate ⇌ ADP + Phosphate + Propionyl-CoA | cytosol | 6.2.1.13 | NMAG_RS03980 and acs [NMAG_RS15295] and acs [NMAG_RS15305] and NMAG_RS12425 | -
glycerone-phosphate phosphate-lyase (methylglyoxal-forming) | Glycerone-phosphate → Phosphate + 2-Oxopropanal | cytosol | 4.2.3.3 | NMAG_RS00920 | -
ATP:propanoate adenylyltransferase | PPi + Propionyladenylate → ATP + Propionate | cytosol | 6.2.1.1, 6.2.1.17 | NMAG_RS03980 and acs [NMAG_RS15295] and acs [NMAG_RS15305] and NMAG_RS12425 | -
Propionyladenylate:CoA propionyltransferase | CoA + Propionyladenylate → AMP + H+ + Propionyl-CoA | cytosol | 6.2.1.1, 6.2.1.17 | NMAG_RS03980 and acs [NMAG_RS15295] and acs [NMAG_RS15305] and NMAG_RS12425 | -